Nucleotide Metabolism in Terribacillus aidingensis MP602
Subsystem of EMBL GEMs Terribacillus aidingensis MP602, a genome-scale metabolic model of Terribacillus aidingensis MP602. It holds 4 reactions and 4 genes.
The model file names no subsystems; reactions are grouped by the subsystem or pathway that their identifiers have in BiGG, VMH, KEGG or MetaCyc, so a group may be only a fragment of its pathway.

- AMP + Inorganic triphosphate ⇌ ADP + Diphosphate in the cytosol. Adenylate kinase (Inorganic triphosphate) (EC 2.7.4.3), encoded by WP_038565236.1.
- CMP + H+ + H2O → Ammonium + UMP in the cytosol. CMP deaminase (EC 3.5.4.12), encoded by WP_038561480.1.
- ATP + Ammonium + UTP → ADP + CTP + 2 H+ + Phosphate in the cytosol. CTP synthase  NH3 (EC 6.3.4.2), encoded by WP_038564026.1.
- H+ + H2O + 5-Methylcytosine ⇌ Ammonium + Thymine in the cytosol. 5-Methylcytosine aminohydrolase (EC 3.5.4.1), encoded by WP_038562537.1.

Genes: WP_038565236.1, WP_038561480.1, WP_038564026.1, WP_038562537.1